Pathway: Arginine biosynthesis - Arachnia rubra
KEGG pathway arub00220
Organism: Arachnia rubra (Prokaryotes > Bacteria > Actinomycetota > Arachnia)
Genes are placed on KEGG's reference pathway by orthology. The organism may not use every step.
Class: Metabolism > Amino acid metabolism

## Ornithine biosynthesis, glutamate => ornithine (module M00028, complete in this genome)
1. L-Glutamate => N-Acetyl-L-glutamate. Acetyl-CoA + L-Glutamate <=> CoA + N-Acetyl-L-glutamate (R00259, EC 2.3.1.1). Catalysed by glutamate N-acetyltransferase / amino-acid N-acetyltransferase: argJ (J5A65_05695); N-acetylglutamate synthase: J5A65_00815.
2. N-Acetyl-L-glutamate => N-Acetyl-L-glutamate 5-phosphate. ATP + N-Acetyl-L-glutamate <=> ADP + N-Acetyl-L-glutamate 5-phosphate (R02649, EC 2.7.2.8). Catalysed by acetylglutamate kinase: argB (J5A65_05700).
3. N-Acetyl-L-glutamate 5-phosphate => N-Acetyl-L-glutamate 5-semialdehyde. N-Acetyl-L-glutamate 5-semialdehyde + Orthophosphate + NADP+ <=> N-Acetyl-L-glutamate 5-phosphate + NADPH + H+ (R03443, EC 1.2.1.38). Catalysed by N-acetyl-gamma-glutamyl-phosphate reductase: J5A65_05690.
4. N-Acetyl-L-glutamate 5-semialdehyde => N-Acetylornithine. N-Acetylornithine + 2-Oxoglutarate <=> N-Acetyl-L-glutamate 5-semialdehyde + L-Glutamate (R02283, EC 2.6.1.11). Catalysed by acetylornithine/N-succinyldiaminopimelate aminotransferase: J5A65_05705.
5. N-Acetylornithine <=> L-Ornithine. N-Acetylornithine + L-Glutamate <=> L-Ornithine + N-Acetyl-L-glutamate (R02282, EC 2.3.1.35). Catalysed by glutamate N-acetyltransferase / amino-acid N-acetyltransferase: argJ.

## Arginine biosynthesis, ornithine => arginine (module M00844, complete in this genome)
1. Carbamoyl phosphate + L-Ornithine => L-Citrulline. Carbamoyl phosphate + L-Ornithine <=> Orthophosphate + L-Citrulline (R01398, EC 2.1.3.3). Catalysed by ornithine carbamoyltransferase: argF (J5A65_02210).
2. L-Citrulline + L-Aspartate => N-(L-Arginino)succinate. ATP + L-Citrulline + L-Aspartate <=> AMP + Diphosphate + N-(L-Arginino)succinate (R01954, EC 6.3.4.5). Catalysed by argininosuccinate synthase: argG (J5A65_14100).
3. N-(L-Arginino)succinate => L-Arginine + Fumarate. N-(L-Arginino)succinate <=> Fumarate + L-Arginine (R01086, EC 4.3.2.1). Catalysed by argininosuccinate lyase: argH (J5A65_05715).

## Ornithine-ammonia cycle (module M00978, partly present)
1. Ammonia => L-Glutamine. ATP + L-Glutamate + Ammonia <=> ADP + Orthophosphate + L-Glutamine (R00253, EC 6.3.1.2). Catalysed by glutamine synthetase: glnA (J5A65_09280), J5A65_09330, J5A65_12440.
2. L-Glutamine => Carbamoyl phosphate. 2 ATP + L-Glutamine + HCO3- + H2O <=> 2 ADP + Orthophosphate + L-Glutamate + Carbamoyl phosphate (R00575, EC 6.3.5.5). Catalysed by carbamoyl-phosphate synthase large subunit: carB (J5A65_07340); carbamoyl-phosphate synthase small subunit: carA (J5A65_07335).
3. Carbamoyl phosphate => L-Citrulline. Reaction R01398 (argF), as in step 1 of module M00844.
4. L-Citrulline => N-(L-Arginino)succinate. Reaction R01954 (argG), as in step 2 of module M00844.
5. N-(L-Arginino)succinate => L-Arginine. Reaction R01086 (argH), as in step 3 of module M00844.
6. L-Arginine => CO2 + Ammonia. Reaction R13308. No gene is listed for this step.

## Further reactions
- L-Glutamate <=> Ammonia. L-Glutamate + NADP+ + H2O <=> 2-Oxoglutarate + Ammonia + NADPH + H+ (R00248, EC 1.4.1.4). Catalysed by glutamate dehydrogenase (NADP+): gdhA (J5A65_09710).
- L-Glutamine => Ammonia. L-Glutamine + H2O <=> L-Glutamate + Ammonia (R00256, EC 3.5.1.2, 6.3.5.5). Catalysed by carbamoyl-phosphate synthase large subunit: carB; carbamoyl-phosphate synthase small subunit: carA; phosphoribosylformylglycinamidine synthase subunit PurQ / glutaminase: purQ (J5A65_03035).

## Modules complete in this genome
- Ornithine biosynthesis, glutamate => ornithine (M00028)
- Arginine biosynthesis, ornithine => arginine (M00844)
